Heme O biosynthesis in Lysinibacter cavernae

Class: Porphyrin-containing compound metabolism. Proteins placed by automatic annotation (unreviewed entries).

Sub-pathway: heme O from protoheme
Step 1 of 1: heme o synthase (EC 2.5.1.141). Genes: ctaB (FHX76_001168, A0A7X5R0T5), ctaB (FHX76_000692, A0A7X5TSU3)
  heme b + (2E,6E)-farnesyl diphosphate + H2O = Fe(II)-heme o + diphosphate [RHEA:28070]
